Oxidative phosphorylation - Sulfurimonas xiamenensis
KEGG pathway suln00190
Organism: Sulfurimonas xiamenensis (Prokaryotes > Bacteria > Campylobacterota > Sulfurimonas)
The steps and any description are KEGG's general ones. This genome's genes are matched to them by orthology.
Only part of this genome's gene assignments is listed here.
Class: Metabolism > Energy metabolism

[Reactions]
- Succinate + Quinone => Fumarate + Hydroquinone. Quinone + Succinate <=> Hydroquinone + Fumarate (R02164, EC 1.3.5.1). Catalysed by succinate dehydrogenase flavoprotein subunit: FJR47_00165, sdhA (FJR47_05465); succinate dehydrogenase iron-sulfur subunit: sdhB (FJR47_05470); succinate dehydrogenase cytochrome b subunit: FJR47_05475.
- Ubiquinone + NADH + H+ => Ubiquinol + NAD+. Ubiquinone + NADH + H+ + 4 H+ <=> Ubiquinol + NAD+ + 4 H+ (R11945, EC 7.1.1.2). Catalysed by NADH-quinone oxidoreductase subunit A: FJR47_08415; NADH-quinone oxidoreductase subunit B: FJR47_08410; NADH-quinone oxidoreductase subunit C: FJR47_08405; NADH-quinone oxidoreductase subunit D: nuoD (FJR47_08400); NADH-quinone oxidoreductase subunit E: FJR47_08395; NADH-quinone oxidoreductase subunit G: FJR47_08380, FJR47_08385; NADH-quinone oxidoreductase subunit H: nuoH (FJR47_08375); NADH-quinone oxidoreductase subunit I: nuoI (FJR47_08370); NADH-quinone oxidoreductase subunit J: FJR47_08365; NADH-quinone oxidoreductase subunit K: nuoK (FJR47_08360); NADH-quinone oxidoreductase subunit L: nuoL (FJR47_08355); NADH-quinone oxidoreductase subunit M: FJR47_08350; NADH-quinone oxidoreductase subunit N: nuoN (FJR47_08345).

[Other genes on the map]
- ccoN (FJR47_08970): cytochrome-c oxidase, cbb3-type subunit I [K00404; EC 7.1.1.9]
- ccoO (FJR47_08965): cytochrome c oxidase cbb3-type subunit II [K00405]
- petA (FJR47_08840): ubiquinol-cytochrome c reductase iron-sulfur subunit [K00411; EC 7.1.1.8]
- FJR47_07835: cytochrome ubiquinol oxidase subunit I [K00425; EC 7.1.1.7]
- cydB (FJR47_07840): cytochrome d ubiquinol oxidase subunit II [K00426; EC 7.1.1.7]
- FJR47_07285: RNA degradosome polyphosphate kinase [K00937; EC 2.7.4.1]
- FJR47_06240: F0F1 ATP synthase subunit A [K02108]
- FJR47_06540: F0F1 ATP synthase subunit B [K02109]
- FJR47_01780: F0F1 ATP synthase subunit C [K02110]
- atpA (FJR47_06530): F0F1 ATP synthase subunit alpha [K02111; EC 7.1.2.2, 7.2.2.1]
- atpD (FJR47_06520): F0F1 ATP synthase subunit beta [K02112; EC 7.1.2.2, 7.2.2.1]
- FJR47_06515: F0F1 ATP synthase subunit epsilon [K02114]
- FJR47_04465: NAD(P)/FAD-dependent oxidoreductase [K03885; EC 1.6.5.9]
- FJR47_08235: NAD(P)/FAD-dependent oxidoreductase [K03885; EC 1.6.5.9]
- FJR47_02530: cytochrome C [K08738]
- FJR47_04695: manganese-dependent inorganic pyrophosphatase [K15986; EC 3.6.1.1]
- ppk2 (FJR47_08655): polyphosphate kinase 2 [K22468; EC 2.7.4.34]

[Modules complete in this genome]
- Cytochrome c oxidase, cbb3-type (M00156)
- Cytochrome bc1 complex respiratory unit (M00151)
- F-type ATPase, prokaryotes and chloroplasts (M00157)
